Mitotic Anaphase

Organism: Drosophila melanogaster
Source: Reactome R-DME-68882

Inferred computationally, by protein orthology, from the curated human pathway; names of forms and residue numbers follow that pathway's proteins.

Part of: Mitotic Metaphase and Anaphase
Sub-pathways:
- Separation of Sister Chromatids
- Nuclear Envelope (NE) Reassembly

Members (sub-pathways included) (92): APC10, APC4, APC7, Ankle2, CG8188, CHMP2B, Cdc16, Cdc23, Cdc27, Cdk1, CycB, Elys, Fs(2)Ket, Ist1, LBR, Ndc1, Nup107, Nup133, Nup154, Nup160, Nup188, Nup205, Nup214, Nup35, Nup37, Nup43, Nup44A, Nup75, Nup93-2, Nup98-96, Pp2A-29B, Prosalpha1, Prosalpha2, Prosalpha3, Prosalpha4, Prosalpha4T1, Prosalpha4T2, Prosalpha5, Prosalpha6, Prosalpha7, Prosbeta1, Prosbeta2, Prosbeta3, Prosbeta4, Prosbeta5, Prosbeta7, Ran, RanGAP, Rcc1, RpL40, RpS27A, Rpn1, Rpn11, Rpn12, Rpn13, Rpn2, Rpn3, Rpn5, Rpn6, Rpn7, Rpn8, Rpn9, Rpt1, Rpt2, Rpt3, Rpt4, Rpt5, Rpt6, Sec13, Sirt2, Ubc2, Ubi-p5E, Ubi-p63E, Vps2, Vps20, Vps24, Vps4, baf, ball, bsd, eff, fzy, ida, l(2)gd1, lmgA, mr, mts, shrb, shtd, spas, tws, vih